Organism: Chryseobacterium oleae. Proteins placed by automatic annotation (unreviewed entries).

Sub-pathway: (S)-tetrahydrodipicolinate from L-aspartate
Step 1 of 4: homoserine dehydrogenase (EC 1.1.1.3). Genes: SAMN05421594_3079 (A0A1I4ZLW4)
  L-homoserine + NAD(+) = L-aspartate 4-semialdehyde + NADH + H(+) [RHEA:15757]
  L-homoserine + NADP(+) = L-aspartate 4-semialdehyde + NADPH + H(+) [RHEA:15761]
Step 1 of 4: aspartate kinase (EC 2.7.2.4). Genes: SAMN05421594_0919 (A0A1I4W4X6)
  L-aspartate + ATP = 4-phospho-L-aspartate + ADP [RHEA:23776]
Step 1 of 4: aspartate kinase (EC 2.7.2.4); homoserine dehydrogenase (EC 1.1.1.3). Genes: SAMN05421594_1421 (A0A1I4WQ73)
  L-aspartate + ATP = 4-phospho-L-aspartate + ADP [RHEA:23776]
  L-homoserine + NADP(+) = L-aspartate 4-semialdehyde + NADPH + H(+) [RHEA:15761]
  L-homoserine + NAD(+) = L-aspartate 4-semialdehyde + NADH + H(+) [RHEA:15757]
Step 2 of 4: aspartate-semialdehyde dehydrogenase (EC 1.2.1.11). Genes: asd (SAMN05421594_2831, A0A1I4Z9R8)
  L-aspartate 4-semialdehyde + phosphate + NADP(+) = 4-phospho-L-aspartate + NADPH + H(+) [RHEA:24284]
Step 3 of 4: 4-hydroxy-tetrahydrodipicolinate synthase (EC 4.3.3.7). Genes: dapA (SAMN05421594_4323, A0A1I5C5V5)
  L-aspartate 4-semialdehyde + pyruvate = (2S,4S)-4-hydroxy-2,3,4,5-tetrahydrodipicolinate + H2O + H(+) [RHEA:34171]
Step 4 of 4: 4-hydroxy-tetrahydrodipicolinate reductase (EC 1.17.1.8). Genes: dapB (SAMN05421594_1703, A0A1I4XBW8)
  (S)-2,3,4,5-tetrahydrodipicolinate + NADP(+) + H2O = (2S,4S)-4-hydroxy-2,3,4,5-tetrahydrodipicolinate + NADPH + H(+) [RHEA:35331]
  (S)-2,3,4,5-tetrahydrodipicolinate + NAD(+) + H2O = (2S,4S)-4-hydroxy-2,3,4,5-tetrahydrodipicolinate + NADH + H(+) [RHEA:35323]

Sub-pathway: DL-2,6-diaminopimelate from LL-2,6-diaminopimelate
Step 1 of 1: diaminopimelate epimerase (EC 5.1.1.7). Genes: dapF (SAMN05421594_4105, A0A1I5BPQ5)
  (2S,6S)-2,6-diaminopimelate = meso-2,6-diaminopimelate [RHEA:15393]

Sub-pathway: L-lysine from DL-2,6-diaminopimelate
Step 1 of 1: diaminopimelate decarboxylase (EC 4.1.1.20). Genes: lysA (SAMN05421594_4045, A0A1I5BG90)
  meso-2,6-diaminopimelate + H(+) = L-lysine + CO2 [RHEA:15101]

Pathway: L-lysine biosynthesis via DAP pathway (amino-acid biosynthesis) in Chryseobacterium oleae.
